Pathway: RNA polymerase - Desulfosarcina alkanivorans
KEGG pathway dalk03020
Organism: Desulfosarcina alkanivorans (Prokaryotes > Bacteria > Thermodesulfobacteriota > Desulfosarcina)
The steps and any description are KEGG's general ones. This genome's genes are matched to them by orthology.
Only part of this genome's gene assignments is listed here.
Class: Genetic Information Processing > Transcription

Genes:
  rpoA (DSCA_21190): DNA-directed RNA polymerase subunit alpha [K03040; EC 2.7.7.6]
  rpoB (DSCA_21490): DNA-directed RNA polymerase subunit beta [K03043; EC 2.7.7.6]
  DSCA_21480: hypothetical protein [K03046; EC 2.7.7.6]
  rpoZ (DSCA_05250): DNA-directed RNA polymerase subunit omega [K03060; EC 2.7.7.6]
